Organism: Bos taurus

Inferred computationally, by protein orthology, from the curated human pathway; names of forms and residue numbers follow that pathway's proteins.

Steps in order:

Step 1: choline(out) + n H(+)(in) = choline(in) + n H(+)(out)
Inputs: 2 H+ [mitochondrial matrix] + Cho [cytosol]
Outputs: Cho [mitochondrial matrix] + 2 H+ [cytosol]
Catalysed by: SLC44A1,2 [mitochondrial outer membrane], choline transmembrane transporter activity
Where:
  Cho = choline
  SLC44A1,2 = any of A0A3Q1M0P0, SLC44A2
Evidence (PubMed): 19236841, 19357133
Follows, from another pathway: CTL1-5 can mediate the uptake of choline
Followed by: step 2

Step 2: CHDH oxidises Cho to BETALD
Inputs: Cho + hydrogen acceptor
Outputs: hydrogen donor + BETALD
Location: mitochondrial matrix
Catalysed by: CHDH [mitochondrial inner membrane], choline dehydrogenase activity (EC 1.1.99.1)
Where:
  BETALD = betaine aldehyde
Evidence (PubMed): 12951056, 14429690
Followed by: step 3

Step 3: ALDH7A1 oxidises BETALD to BET
Inputs: NAD + BETALD + H2O
Outputs: BET + NADH + 2 H+
Location: mitochondrial matrix
Catalysed by: ALDH7A1, betaine-aldehyde dehydrogenase (NAD+) activity (EC 1.2.1.8)
Where:
  BET = glycine betaine
Evidence (PubMed): 20207735
Followed by: step 4

Step 4: BET translocates from mitochondrial matrix to cytosol
Inputs: BET [mitochondrial matrix] + Na+ [mitochondrial matrix]
Outputs: Na+ [cytosol] + BET [cytosol]
Catalysed by: SLC22A4 [mitochondrial outer membrane], amino-acid betaine transmembrane transporter activity
Evidence (PubMed): 33124720, 10966938, 16729965
Followed by: step 5

Step 5: Remethylation of homocysteine via betaine degradation
Inputs: HCYS + BET
Outputs: L-Met + DMGLY
Location: cytosol
Catalysed by: BHMT:Zn2+ tetramer, betaine-homocysteine S-methyltransferase activity (EC 2.1.1.5)
Where:
  HCYS = L-homocysteine zwitterion
  L-Met = L-methionine zwitterion
  DMGLY = N,N-dimethylglycine zwitterion
  BHMT:Zn2+ tetramer = complex of 4 BHMT:Zn2+
  BHMT:Zn2+ = complex of BHMT, Zn2+
Evidence (PubMed): 18457970
Follows, from another pathway: AHCY:NAD+ tetramer hydrolyses AdoHcy
Leads on, in another pathway, to: MAT1A multimers transfer Ado from ATP to L-Met

Step 6: DMGDH:FAD oxidatively demethylates DMGLY to SARC
Inputs: DMGLY + FAD + THFpolyGlu + H+
Outputs: MeTHFpolyGlu + FADH2 + SARC
Location: mitochondrial matrix
Catalysed by: DMGDH:FAD, dimethylglycine dehydrogenase activity (active unit: DMGDH) (EC 1.5.8.4)
Where:
  THFpolyGlu = (6S)-5,6,7,8-tetrahydrofolyl-poly(gamma-glutamate) macromolecule
  MeTHFpolyGlu = (6R)-5,10-methylenetetrahydrofolate poly(gamma-L-glutamate) macromolecule
  SARC = sarcosine zwitterion
  DMGDH:FAD = complex of FAD, DMGDH
Evidence (PubMed): 10767172, 27486859, 11231903
Followed by: step 7

Step 7: SARDH:FAD oxidatively demethylates SARC to Gly
Inputs: FAD + THFpolyGlu + H+ + SARC
Outputs: MeTHFpolyGlu + Gly + FADH2
Location: mitochondrial matrix
Catalysed by: SARDH:FAD, sarcosine dehydrogenase activity (EC 1.5.8.3)
Where:
  Gly = glycine zwitterion
  SARDH:FAD = complex of FAD, SARDH
Evidence (PubMed): 6163778, 10444331, 22825317
Leads on, in another pathway, to: PXLP-K280-SHMT2 tetramer transfers CH2OH group to Gly to form L-Ser

Members (8): A0A3Q1M0P0, ALDH7A1, BHMT, CHDH, DMGDH, SARDH, SLC22A4, SLC44A2

These steps make up the pathway: Choline catabolism
Reactome R-BTA-6798163; GO: choline catabolic process (GO:0042426)

Part of: Amino acid and derivative metabolism

Evidence (PubMed): 22483274, 20446114